Pathway: Peptidoglycan biosynthesis - Acinetobacter colistiniresistens
KEGG pathway acoi00550
Organism: Acinetobacter colistiniresistens (Prokaryotes > Bacteria > other Gammaproteobacteria > Acinetobacter)
Genes are placed on KEGG's reference pathway by orthology. The organism may not use every step.
Class: Metabolism > Glycan biosynthesis and metabolism

[Reactions]
  UDP-N-acetyl-alpha-D-glucosamine => UDP-N-acetyl-3-(1-carboxyvinyl)-D-glucosamine. Phosphoenolpyruvate + UDP-N-acetyl-alpha-D-glucosamine <=> UDP-N-acetyl-3-(1-carboxyvinyl)-D-glucosamine + Orthophosphate (R00660, EC 2.5.1.7). Catalysed by UDP-N-acetylglucosamine 1-carboxyvinyltransferase: murA (NQU59_18535).
  UDP-N-acetyl-3-(1-carboxyvinyl)-D-glucosamine => UDP-N-acetylmuramate. UDP-N-acetylmuramate + NAD+ <=> UDP-N-acetyl-3-(1-carboxyvinyl)-D-glucosamine + NADH + H+ (R03191, EC 1.3.1.98). Catalysed by UDP-N-acetylmuramate dehydrogenase: murB (NQU59_11885).
  UDP-N-acetylmuramate => UDP-N-acetylmuramoyl-L-alanine. ATP + UDP-N-acetylmuramate + L-Alanine <=> ADP + Orthophosphate + UDP-N-acetylmuramoyl-L-alanine (R03193, EC 6.3.2.8). Catalysed by UDP-N-acetylmuramate--alanine ligase: murC (NQU59_04165).
  UDP-N-acetylmuramoyl-L-alanine => UDP-N-acetylmuramoyl-L-alanyl-D-glutamate. ATP + UDP-N-acetylmuramoyl-L-alanine + D-Glutamate <=> ADP + Orthophosphate + UDP-N-acetylmuramoyl-L-alanyl-D-glutamate (R02783, EC 6.3.2.9). Catalysed by UDP-N-acetylmuramoylalanine--D-glutamate ligase: murD (NQU59_02055).
  UDP-N-acetylmuramoyl-L-alanyl-gamma-D-glutamyl-L-lysine + D-Alanyl-D-alanine => UDPMurNAc(oyl-L-Ala-D-gamma-Glu-L-Lys-D-Ala-D-Ala). ATP + UDP-N-acetylmuramoyl-L-alanyl-gamma-D-glutamyl-L-lysine + D-Alanyl-D-alanine <=> ADP + Orthophosphate + UDPMurNAc(oyl-L-Ala-D-gamma-Glu-L-Lys-D-Ala-D-Ala) (R04573, EC 6.3.2.10). Catalysed by UDP-N-acetylmuramoyl-tripeptide--D-alanyl-D-alanine ligase: murF (NQU59_04885).
  UDPMurNAc(oyl-L-Ala-D-gamma-Glu-L-Lys-D-Ala-D-Ala) + di-trans,poly-cis-Undecaprenyl phosphate => MurAc(oyl-L-Ala-D-gamma-Glu-L-Lys-D-Ala-D-Ala)-diphospho-undecaprenol. UDPMurNAc(oyl-L-Ala-D-gamma-Glu-L-Lys-D-Ala-D-Ala) + di-trans,poly-cis-Undecaprenyl phosphate <=> UMP + MurAc(oyl-L-Ala-D-gamma-Glu-L-Lys-D-Ala-D-Ala)-diphospho-undecaprenol (R05629, EC 2.7.8.13). Catalysed by phospho-N-acetylmuramoyl-pentapeptide-transferase: mraY (NQU59_04890).
  MurAc(oyl-L-Ala-D-gamma-Glu-L-Lys-D-Ala-D-Ala)-diphospho-undecaprenol => Undecaprenyl-diphospho-N-acetylmuramoyl-(N-acetylglucosamine)-L-alanyl-gamma-D-glutamyl-L-lysyl-D-alanyl-D-alanine. MurAc(oyl-L-Ala-D-gamma-Glu-L-Lys-D-Ala-D-Ala)-diphospho-undecaprenol + UDP-N-acetyl-alpha-D-glucosamine <=> Undecaprenyl-diphospho-N-acetylmuramoyl-(N-acetylglucosamine)-L-alanyl-gamma-D-glutamyl-L-lysyl-D-alanyl-D-alanine + UDP (R05662, EC 2.4.1.227). Catalysed by UDP-N-acetylglucosamine--N-acetylmuramyl-(pentapeptide) pyrophosphoryl-undecaprenol N-acetylglucosamine transferase: murG (NQU59_04160).
  UDP-N-acetylmuramoyl-L-alanyl-D-glutamate => UDP-N-acetylmuramoyl-L-alanyl-gamma-D-glutamyl-meso-2,6-diaminopimelate. ATP + UDP-N-acetylmuramoyl-L-alanyl-D-glutamate + meso-2,6-Diaminoheptanedioate <=> ADP + Orthophosphate + UDP-N-acetylmuramoyl-L-alanyl-gamma-D-glutamyl-meso-2,6-diaminopimelate (R02788, EC 6.3.2.13). Catalysed by UDP-N-acetylmuramoyl-L-alanyl-D-glutamate--2,6-diaminopimelate ligase: NQU59_04880.
  UDP-N-acetylmuramoyl-L-alanyl-gamma-D-glutamyl-meso-2,6-diaminopimelate + D-Alanyl-D-alanine => UDP-N-acetylmuramoyl-L-alanyl-D-glutamyl-6-carboxy-L-lysyl-D-alanyl-D-alanine. ATP + UDP-N-acetylmuramoyl-L-alanyl-gamma-D-glutamyl-meso-2,6-diaminopimelate + D-Alanyl-D-alanine <=> ADP + Orthophosphate + UDP-N-acetylmuramoyl-L-alanyl-D-glutamyl-6-carboxy-L-lysyl-D-alanyl-D-alanine (R04617, EC 6.3.2.10). Catalysed by UDP-N-acetylmuramoyl-tripeptide--D-alanyl-D-alanine ligase: murF.
  UDP-N-acetylmuramoyl-L-alanyl-D-glutamyl-6-carboxy-L-lysyl-D-alanyl-D-alanine + di-trans,poly-cis-Undecaprenyl phosphate => Undecaprenyl-diphospho-N-acetylmuramoyl-L-alanyl-D-glutamyl-meso-2,6-diaminopimeloyl-D-alanyl-D-alanine. UDP-N-acetylmuramoyl-L-alanyl-D-glutamyl-6-carboxy-L-lysyl-D-alanyl-D-alanine + di-trans,poly-cis-Undecaprenyl phosphate <=> UMP + Undecaprenyl-diphospho-N-acetylmuramoyl-L-alanyl-D-glutamyl-meso-2,6-diaminopimeloyl-D-alanyl-D-alanine (R05630, EC 2.7.8.13). Catalysed by phospho-N-acetylmuramoyl-pentapeptide-transferase: mraY.
  Undecaprenyl-diphospho-N-acetylmuramoyl-L-alanyl-D-glutamyl-meso-2,6-diaminopimeloyl-D-alanyl-D-alanine => Undecaprenyl-diphospho-N-acetylmuramoyl-(N-acetylglucosamine)-L-alanyl-D-glutamyl-meso-2,6-diaminopimeloyl-D-alanyl-D-alanine. Undecaprenyl-diphospho-N-acetylmuramoyl-L-alanyl-D-glutamyl-meso-2,6-diaminopimeloyl-D-alanyl-D-alanine + UDP-N-acetyl-alpha-D-glucosamine <=> Undecaprenyl-diphospho-N-acetylmuramoyl-(N-acetylglucosamine)-L-alanyl-D-glutamyl-meso-2,6-diaminopimeloyl-D-alanyl-D-alanine + UDP (R05032, EC 2.4.1.227). Catalysed by UDP-N-acetylglucosamine--N-acetylmuramyl-(pentapeptide) pyrophosphoryl-undecaprenol N-acetylglucosamine transferase: murG.
  UDP-N-acetyl-3-(1-carboxyvinyl)-D-glucosamine => UDP-N-acetylmuramate. UDP-N-acetylmuramate + NADP+ <=> UDP-N-acetyl-3-(1-carboxyvinyl)-D-glucosamine + NADPH + H+ (R03192, EC 1.3.1.98). Catalysed by UDP-N-acetylmuramate dehydrogenase: murB.
  D-Alanine <=> D-Alanyl-D-alanine. ATP + 2 D-Alanine <=> ADP + Orthophosphate + D-Alanyl-D-alanine (R01150, EC 6.3.2.4). Catalysed by D-alanine-D-alanine ligase: NQU59_04170.
  trans,trans-Farnesyl diphosphate => di-trans,poly-cis-Undecaprenyl diphosphate. trans,trans-Farnesyl diphosphate + 8 Isopentenyl diphosphate <=> di-trans,poly-cis-Undecaprenyl diphosphate + 8 Diphosphate (R06447, EC 2.5.1.31). Catalysed by undecaprenyl diphosphate synthase: uppS (NQU59_12280).
  di-trans,poly-cis-Undecaprenyl diphosphate => di-trans,poly-cis-Undecaprenyl phosphate. di-trans,poly-cis-Undecaprenyl diphosphate + H2O <=> di-trans,poly-cis-Undecaprenyl phosphate + Orthophosphate (R05627, EC 3.6.1.27). Catalysed by undecaprenyl-diphosphatase: NQU59_10890, NQU59_17380, NQU59_18455; undecaprenyl-diphosphatase: NQU59_06280, NQU59_07320, NQU59_09730, NQU59_16620.

[Other genes on the map]
  mtgA (NQU59_08280): monofunctional biosynthetic peptidoglycan transglycosylase [K03814; EC 2.4.99.28]
  ponA (NQU59_04900): penicillin-binding protein PBP1a [K05366; EC 2.4.99.28, 3.4.16.4]
  mrcB (NQU59_14095): penicillin-binding protein 1B [K05365; EC 2.4.99.28, 3.4.16.4]
  ftsW (NQU59_02050): putative lipid II flippase FtsW [K03588; EC 2.4.99.28]
  rodA (NQU59_14485): rod shape-determining protein RodA [K05837; EC 2.4.99.28]
  mrdA (NQU59_08670): penicillin-binding protein 2 [K05515; EC 3.4.16.4]
  NQU59_08350: D-alanyl-D-alanine carboxypeptidase PBP6B [K07258; EC 3.4.16.4]
  dacC (NQU59_10000): D-alanyl-D-alanine carboxypeptidase PBP5/6 [K07258; EC 3.4.16.4]
